# Cellular respiration > oxidative phosphorylation > NADH dehydrogenase complex > non-core modules > alpha subcomplex > component NDUFA8/PGIV

Organism: Beta vulgaris subsp. vulgaris
Source: MapMan bin assignment (MapMan store resource 534)

Genes assigned to this bin (1):
- bv9_211910_gqsq

Identifier: 2.4.1.4.1.7
Parent bin: Cellular respiration > oxidative phosphorylation > NADH dehydrogenase complex > non-core modules > alpha subcomplex
